MapMan bin: Vesicle trafficking > post-Golgi trafficking > clathrin coated vesicle (CCV) machinery > CCV plasma membrane detachment
Species: Marchantia polymorpha
Database: MapMan bin assignment (PLAZA 5.0)
Identifier: 22.3.1.9
Parent bin: Vesicle trafficking > post-Golgi trafficking > clathrin coated vesicle (CCV) machinery
Child terms with annotated genes: Vesicle trafficking > post-Golgi trafficking > clathrin coated vesicle (CCV) machinery > CCV plasma membrane detachment > dynamin (DRP2) (1)

Vesicle trafficking > post-Golgi trafficking > clathrin coated vesicle (CCV) machinery > CCV plasma membrane detachment > dynamin (DRP2) (1):
Mapoly0114s0021
